# CNTF
Organism: Pan troglodytes

Receptors in cell-cell communication lists:
- CNTFR: listed by ConnectomeDB2025; inferred from the human pair; PMID 16051226, 7810882, 8627290
- IL6R: listed by ConnectomeDB2025; inferred from the human pair; PMID 12643274
- IL6ST: listed by ConnectomeDB2025; inferred from the human pair; PMID 16051226
- LIFR: listed by ConnectomeDB2025; inferred from the human pair; PMID 16051226